L-isoleucine biosynthesis in Zoogloea oleivorans

Class: Amino-acid biosynthesis. Proteins placed by automatic annotation (unreviewed entries).

Sub-pathway: 2-oxobutanoate from L-threonine
Step 1 of 1: threonine ammonia-lyase (EC 4.3.1.19). Genes: ilvA (ETQ85_11585, A0A6C2CXD8)
  L-threonine = 2-oxobutanoate + NH4(+) [RHEA:22108]

Sub-pathway: L-isoleucine from 2-oxobutanoate
Step 1 of 4: acetolactate synthase (EC 2.2.1.6). Genes: ilvN (ETQ85_16585, A0A6C2CLL5), ETQ85_16590 (A0A6C2CN49), ilvN (ETQ85_08315, A0A6C2D281), ilvB (ETQ85_08320, A0A6C2D2Z1)
  2 pyruvate + H(+) = (2S)-2-acetolactate + CO2 [RHEA:25249]
Step 2 of 4: ketol-acid reductoisomerase (NADP(+)) (EC 1.1.1.86); ketol-acid reductoisomerase [NAD(P)(+)] (EC 1.1.1.383). Genes: ilvC (ETQ85_16580, A0A6C2CN43)
  (2R)-2,3-dihydroxy-3-methylbutanoate + NADP(+) = (2S)-2-acetolactate + NADPH + H(+) [RHEA:22068]
  (2R,3R)-2,3-dihydroxy-3-methylpentanoate + NADP(+) = (S)-2-ethyl-2-hydroxy-3-oxobutanoate + NADPH + H(+) [RHEA:13493]
Step 3 of 4: dihydroxy-acid dehydratase (EC 4.2.1.9). Genes: ilvD (ETQ85_13640, A0A6C2CPH6)
  (2R)-2,3-dihydroxy-3-methylbutanoate = 3-methyl-2-oxobutanoate + H2O [RHEA:24809]
  (2R,3R)-2,3-dihydroxy-3-methylpentanoate = (S)-3-methyl-2-oxopentanoate + H2O [RHEA:27694]
Step 4 of 4: branched-chain-amino-acid transaminase (EC 2.6.1.42). Genes: ilvE (ETQ85_04705, A0A6C2D4C0)
  L-leucine + 2-oxoglutarate = 4-methyl-2-oxopentanoate + L-glutamate [RHEA:18321]
  L-isoleucine + 2-oxoglutarate = (S)-3-methyl-2-oxopentanoate + L-glutamate [RHEA:24801]
  L-valine + 2-oxoglutarate = 3-methyl-2-oxobutanoate + L-glutamate [RHEA:24813]
